Ascorbate biosynthesis

Organism: Cyanidioschyzon merolae
Source: Plant Reactome R-CME-1119410; GO: L-ascorbic acid biosynthetic process (GO:0019853)

Inferred computationally, by protein orthology, from the curated rice pathway; names of forms and residue numbers follow that pathway's proteins.

Part of: Cofactor biosyntheses

Steps in order:

1. Conversion of G6P to F6P
Outputs: Fru(6)P
Takes place in: cytosol
Catalyst: glucose 6-phosphate isomerases, glucose-6-phosphate isomerase activity (EC 5.3.1.9)
Where:
  Fru(6)P = beta-D-fructofuranose 6-phosphate(2-)
  glucose 6-phosphate isomerases = any of CYME_CMO124C
Leads to: step 2
Leads on, in another pathway, to: mannose-6-phosphate->fructose-6-phosphate (in Mannose degradation)

2. Conversion of F6P to M6P
Reaction: Fru(6)P => Man6P
Takes place in: cytosol
Catalyst: CYME_CMQ359C, mannose-6-phosphate isomerase activity (EC 5.3.1.8)
Where:
  Man6P = D-mannopyranose 6-phosphate(2-)
Leads to: step 3

3. Conversion of M6P to M1P
Reaction: Man6P => alpha-D-mannose 1-phosphate
Takes place in: cytosol
Catalyst: CYME_CMT314C, phosphomannomutase activity (EC 5.4.2.8)
Leads to: step 4

4. Conversion of M1P to GDP-mannose
Reaction: alpha-D-mannose 1-phosphate + GTP => GDP-Man + PPi
Takes place in: cytosol
Catalyst: CYME_CML145C, mannose-1-phosphate guanylyltransferase (GTP) activity (EC 2.7.7.13)
Where:
  GDP-Man = GDP-alpha-D-mannose(2-)
Leads to: step 5

5. Conversion of GDP-mannose to GDP-galactose
Reaction: GDP-Man => GDP-L-galactose
Takes place in: cytosol
Catalyst: CYME_CMS308C, GDP-mannose 3,5-epimerase activity (EC 5.1.3.18)

6. Conversion of L-Gal to L-galactono-1,4-lactone
Reaction: NAD+ + L-galactose => NADH + H+ + L-galactono-1,4-lactone
Takes place in: cytosol
Catalyst: CYME_CMK211C, L-galactose dehydrogenase activity (EC 1.1.1.316)
Where:
  L-galactose = alpha-L-galactose
Leads to: step 7

7. Formation of ascorbate from L-galactono-1,4-lactone
Reaction: 2 ferricytochrome c [mitochondrial inner membrane] + L-galactono-1,4-lactone [cytosol] => 2 ferrocytochrome c [mitochondrial inner membrane] + 3 H+ [mitochondrial intermembrane space] + AscH- [cytosol]
Catalyst: CYME_CMD093C [mitochondrial inner membrane], galactonolactone dehydrogenase activity (EC 1.3.2.3)
Where:
  AscH- = L-ascorbate

Participating genes (7): CYME_CMD093C, CYME_CMK211C, CYME_CML145C, CYME_CMO124C, CYME_CMQ359C, CYME_CMS308C, CYME_CMT314C